Tetrahydrofolate biosynthesis in Perkinsus marinus ATCC 50983

Class: Cofactor biosynthesis. Proteins placed by automatic annotation (unreviewed entries).

Sub-pathway: 4-aminobenzoate from chorismate
Step 1 of 2: aminodeoxychorismate synthase (EC 2.6.1.85). Genes: Pmar_PMAR025356 (C5KS32)
  chorismate + L-glutamine = 4-amino-4-deoxychorismate + L-glutamate [RHEA:11672]

Sub-pathway: 7,8-dihydrofolate from 2-amino-4-hydroxy-6-hydroxymethyl-7,8-dihydropteridine diphosphate and 4-aminobenzoate
Step 1 of 2: dihydropteroate synthase (EC 2.5.1.15); 2-amino-4-hydroxy-6-hydroxymethyldihydropteridine diphosphokinase (EC 2.7.6.3). Genes: Pmar_PMAR005221 (C5KAY7), Pmar_PMAR003741 (C5KI65)
  (7,8-dihydropterin-6-yl)methyl diphosphate + 4-aminobenzoate = 7,8-dihydropteroate + diphosphate [RHEA:19949]
  6-hydroxymethyl-7,8-dihydropterin + ATP = (7,8-dihydropterin-6-yl)methyl diphosphate + AMP + H(+) [RHEA:11412]

Sub-pathway: 5,6,7,8-tetrahydrofolate from 7,8-dihydrofolate
Step 1 of 1: dihydrofolate reductase (EC 1.5.1.3); thymidylate synthase (EC 2.1.1.45). Genes: Pmar_PMAR018231 (C5KZ80), Pmar_PMAR025126 (C5LQI2)
  (6S)-5,6,7,8-tetrahydrofolate + NADP(+) = 7,8-dihydrofolate + NADPH + H(+) [RHEA:15009]
  dUMP + (6R)-5,10-methylene-5,6,7,8-tetrahydrofolate = 7,8-dihydrofolate + dTMP [RHEA:12104]
